Ubiquinone and other terpenoid-quinone biosynthesis in Aliivibrio sp.
Subsystem of Aliivibrio_sp__A10_bc56__testmultiplegenomes_RAST_fbamodel_SEED_model (TheMEMOLab/SalmonMicrobialGenomeAtlas_SMGA), a genome-scale metabolic model of Aliivibrio sp.. It holds 17 reactions and 17 genes.
The model file names no subsystems; reactions are grouped by the subsystem or pathway that their identifiers have in BiGG, VMH, KEGG or MetaCyc, so a group may be only a fragment of its pathway.

1. L-Tyrosine:2-oxoglutarate aminotransferase (rxn00527_c0), EC 2.6.1.1, 2.6.1.5, 2.6.1.57
   2-Oxoglutarate + L-Tyrosine ⇌ L-Glutamate + p-hydroxyphenylpyruvate  (cytosol_0)
   Genes: (Aliivibrio_sp._A10_bc56__testmultiplegenomes.RAST.CDS.3768 or Aliivibrio_sp._A10_bc56__testmultiplegenomes.RAST.CDS.2649) or Aliivibrio_sp._A10_bc56__testmultiplegenomes.RAST.CDS.2107

2. chorismate pyruvate-lyase (4-hydroxybenzoate-forming) (rxn00966_c0), EC 4.1.3.40
   Chorismate → Pyruvate + 4-Hydroxybenzoate  (cytosol_0)
   Genes: Aliivibrio_sp._A10_bc56__testmultiplegenomes.RAST.CDS.942

3. solanesyl-diphosphate:4-hydroxybenzoate nonaprenyltransferase (rxn05034_c0), EC 2.5.1.39
   4-Hydroxybenzoate + Solanesyl diphosphate → PPi + H+ + Nonaprenyl-4-hydroxybenzoate  (cytosol_0)
   Genes: Aliivibrio_sp._A10_bc56__testmultiplegenomes.RAST.CDS.941

4. all trans octaprenyl diphosphate 4 hydroxybenzoate 3 octaprenyltransferase (rxn03893_c0), EC 2.5.1.-, 2.5.1.39
   4-Hydroxybenzoate + Farnesylfarnesylgeraniol → PPi + H+ + 3-Octaprenyl-4-hydroxybenzoate  (cytosol_0)
   Genes: Aliivibrio_sp._A10_bc56__testmultiplegenomes.RAST.CDS.941

5. 3 octaprenyl 4 hydroxybenzoate carboxy lyase (rxn03393_c0), EC 4.1.1.-
   H+ + 3-Octaprenyl-4-hydroxybenzoate → CO2 + 2-Octaprenylphenol  (cytosol_0)
   Genes: Aliivibrio_sp._A10_bc56__testmultiplegenomes.RAST.CDS.1128

6. rxn03394 (rxn03394_c0), EC 1.14.13.-
   NADPH + O2 + H+ + 2-Octaprenylphenol → H2O + NADP + 2-Octaprenyl-6-hydroxyphenol  (cytosol_0)
   Genes: Aliivibrio_sp._A10_bc56__testmultiplegenomes.RAST.CDS.569

7. S adenosyl L methionine 3 all trans octaprenylbenzene 1 2 diol 2 O methyltransferase (rxn03395_c0), EC 2.1.1.222
   S-Adenosyl-L-methionine + 2-Octaprenyl-6-hydroxyphenol ⇌ S-Adenosyl-homocysteine + H+ + 2-Octaprenyl-6-methoxyphenol  (cytosol_0)
   Genes: Aliivibrio_sp._A10_bc56__testmultiplegenomes.RAST.CDS.2295 or Aliivibrio_sp._A10_bc56__testmultiplegenomes.RAST.CDS.2295

8. 3-demethylubiquinone-9 3-o-methyltransferase (rxn11946_c0), EC 2.1.1.64
   S-Adenosyl-L-methionine + 2-Octaprenyl-3-methyl-5-hydroxy-6-methoxy-1,4-benzoquinone ⇌ S-Adenosyl-homocysteine + H+ + Ubiquinone-8  (cytosol_0)
   Genes: Aliivibrio_sp._A10_bc56__testmultiplegenomes.RAST.CDS.2295 or Aliivibrio_sp._A10_bc56__testmultiplegenomes.RAST.CDS.2295

9. rxn03396 (rxn03396_c0), EC 1.14.13.-
   NADPH + O2 + 2-Octaprenyl-6-methoxyphenol → H2O + NADP + H+ + 2-Octaprenyl-6-methoxy-1,4-benzoquinone  (cytosol_0)
   Genes: Aliivibrio_sp._A10_bc56__testmultiplegenomes.RAST.CDS.570

10. rxn03397_c0, EC 2.1.1.201
   S-Adenosyl-L-methionine + 2-Octaprenyl-6-methoxy-1,4-benzoquinone → S-Adenosyl-homocysteine + H+ + 2-Octaprenyl-3-methyl-6-methoxy-1,4-benzoquinone  (cytosol_0)
   Genes: Aliivibrio_sp._A10_bc56__testmultiplegenomes.RAST.CDS.1115

11. 2 Octaprenyl 3 methyl 6 methoxy 1 4 benzoquinone NADPH2 oxygen oxidoreductase (rxn04139_c0), EC 1.14.13.-
   NADPH + O2 + H+ + 2-Octaprenyl-3-methyl-6-methoxy-1,4-benzoquinone → H2O + NADP + 2-Octaprenyl-3-methyl-5-hydroxy-6-methoxy-1,4-benzoquinone  (cytosol_0)
   Genes: Aliivibrio_sp._A10_bc56__testmultiplegenomes.RAST.CDS.1840

12. Chorismate hydroxymutase (rxn01258_c0), EC 5.4.4.2, 5.4.99.6
   Chorismate ⇌ Isochorismate  (cytosol_0)
   Genes: Aliivibrio_sp._A10_bc56__testmultiplegenomes.RAST.CDS.164 or Aliivibrio_sp._A10_bc56__testmultiplegenomes.RAST.CDS.164

13. 2 succinyl 5 enolpyruvyl 6 hydroxy 3 cyclohexene 1 carboxylate synthase (rxn11702_c0), EC 2.2.1.9
   2-Oxoglutarate + H+ + Isochorismate → CO2 + 2-Succinyl-5-enolpyruvyl-6-hydroxy-3-cyclohexene-1-carboxylate  (cytosol_0)
   Genes: Aliivibrio_sp._A10_bc56__testmultiplegenomes.RAST.CDS.163

14. 2-succinyl-6-hydroxy-2,4-cyclohexadiene-1-carboxylate synthase (rxn11703_c0), EC 4.2.99.20
   2-Succinyl-5-enolpyruvyl-6-hydroxy-3-cyclohexene-1-carboxylate → Pyruvate + SHCHC  (cytosol_0)
   Genes: Aliivibrio_sp._A10_bc56__testmultiplegenomes.RAST.CDS.162

15. 1R 6R 6 hydroxy 2 succinylcyclohexa 2 4 diene 1 carboxylate hydrolyase 2 succinylbenzoate forming (rxn02832_c0), EC 4.2.1.113
   SHCHC → H2O + Succinylbenzoate  (cytosol_0)
   Genes: Aliivibrio_sp._A10_bc56__testmultiplegenomes.RAST.CDS.160

16. O-Succinylbenzoate:CoA ligase (AMP-forming) (rxn02831_c0), EC 6.2.1.26
   ATP + CoA + Succinylbenzoate → PPi + AMP + H+ + Succinylbenzoyl-CoA  (cytosol_0)
   Genes: Aliivibrio_sp._A10_bc56__testmultiplegenomes.RAST.CDS.159

17. 4 2 carboxyphenyl 4 oxobutanoyl CoA dehydratase cyclizing (rxn05024_c0), EC 4.1.3.36
   H+ + Succinylbenzoyl-CoA → H2O + 1,4-Dihydroxy-2-naphthoyl-CoA  (cytosol_0)
   Genes: Aliivibrio_sp._A10_bc56__testmultiplegenomes.RAST.CDS.161

Genes: Aliivibrio_sp._A10_bc56__testmultiplegenomes.RAST.CDS.2295, Aliivibrio_sp._A10_bc56__testmultiplegenomes.RAST.CDS.941, Aliivibrio_sp._A10_bc56__testmultiplegenomes.RAST.CDS.1115, Aliivibrio_sp._A10_bc56__testmultiplegenomes.RAST.CDS.162, Aliivibrio_sp._A10_bc56__testmultiplegenomes.RAST.CDS.3768, Aliivibrio_sp._A10_bc56__testmultiplegenomes.RAST.CDS.2649, Aliivibrio_sp._A10_bc56__testmultiplegenomes.RAST.CDS.2107, Aliivibrio_sp._A10_bc56__testmultiplegenomes.RAST.CDS.942, Aliivibrio_sp._A10_bc56__testmultiplegenomes.RAST.CDS.1840, Aliivibrio_sp._A10_bc56__testmultiplegenomes.RAST.CDS.1128, Aliivibrio_sp._A10_bc56__testmultiplegenomes.RAST.CDS.163, Aliivibrio_sp._A10_bc56__testmultiplegenomes.RAST.CDS.161, Aliivibrio_sp._A10_bc56__testmultiplegenomes.RAST.CDS.569, Aliivibrio_sp._A10_bc56__testmultiplegenomes.RAST.CDS.159, Aliivibrio_sp._A10_bc56__testmultiplegenomes.RAST.CDS.164, Aliivibrio_sp._A10_bc56__testmultiplegenomes.RAST.CDS.160, Aliivibrio_sp._A10_bc56__testmultiplegenomes.RAST.CDS.570